Organism: Hydrocarboniphaga effusa AP103. Proteins placed by automatic annotation (unreviewed entries).

Sub-pathway: UDP-N-acetyl-alpha-D-glucosamine from N-acetyl-alpha-D-glucosamine 1-phosphate
Step 1 of 1: UDP-N-acetylglucosamine diphosphorylase (EC 2.7.7.23); glucosamine-1-phosphate N-acetyltransferase (EC 2.3.1.157). Genes: glmU (WQQ_21990, I7ZJY8)
  N-acetyl-alpha-D-glucosamine 1-phosphate + UTP + H(+) = UDP-N-acetyl-alpha-D-glucosamine + diphosphate [RHEA:13509]
  alpha-D-glucosamine 1-phosphate + acetyl-CoA = N-acetyl-alpha-D-glucosamine 1-phosphate + CoA + H(+) [RHEA:13725]

Pathway: UDP-N-acetyl-alpha-D-glucosamine biosynthesis (nucleotide-sugar biosynthesis) in Hydrocarboniphaga effusa AP103.
